Virion - Herpesvirus - Sus scrofa (pig)
KEGG pathway ssc03266
Organism: Sus scrofa (pig) (Eukaryotes > Animals > Mammals > Artiodactyla)
Projected from a reference pathway through KEGG orthologs, so not all of it need apply to this organism.
Class: Genetic Information Processing > Information processing in viruses

## Genes
  IDE (100155309): insulin-degrading enzyme isoform X1 [K01408; EC 3.4.24.56]
  NECTIN1 (397247): nectin-1 precursor [K06081]
  ITGA5 (100155091): integrin alpha-5 [K06484]
  ITGB3 (397063): integrin beta-3 precursor [K06493]
  NECTIN2 (100038012): nectin-2 precursor [K06531]
  IGF2R (397214): cation-independent mannose-6-phosphate receptor precursor [K06564]
  100514951: paired immunoglobulin-like type 2 receptor [K15411]
